One subsystem of AGORA2 Olsenella uli DSM 7084, a genome-scale metabolic model of Olsenella uli DSM 7084, version 2.01: 12 reactions and 17 genes.
Reactions are grouped by the subsystem they have in other AGORA2 strains.

1. 3-deoxy-D-arabino-heptulosonate 7-phosphate synthetase, EC 4.1.2.15
   D-Erythrose 4-phosphate + H2O + Phosphoenolpyruvate => 2-Dehydro-3-deoxy-D-arabino-heptonate 7-phosphate + phosphate  (cytoplasm)
   Genes: g.2670.peg.336 and g.2670.peg.1307 and unknown gene

2. 3-dehydroquinate synthase, EC 4.2.3.4
   2-Dehydro-3-deoxy-D-arabino-heptonate 7-phosphate => 3-Dehydroquinate + phosphate  (cytoplasm)
   Genes: g.2670.peg.1365 or g.2670.peg.599

3. 3-dehydroquinate dehydratase, irreversible, EC 4.2.1.10
   3-Dehydroquinate => 3-Dehydroshikimate + H2O  (cytoplasm)
   Genes: g.2670.peg.1068

4. shikimate dehydrogenase, EC 1.1.1.25
   3-Dehydroshikimate + H+ + NADPH <=> NADP+ + Shikimate  (cytoplasm)
   Genes: g.2670.peg.1252

5. shikimate kinase, EC 2.7.1.71
   ATP + Shikimate => ADP + H+ + Shikimate 5-phosphate  (cytoplasm)
   Genes: 633147.4.1133_1.peg or 633147.4.1134_1.peg or 633147.4.854_1.peg

6. 3-phosphoshikimate 1-carboxyvinyltransferase, EC 2.5.1.19
   Phosphoenolpyruvate + Shikimate 5-phosphate <=> 5-O-(1-Carboxyvinyl)-3-phosphoshikimate + phosphate  (cytoplasm)
   Genes: 633147.4.857_6.peg

7. chorismate synthase, EC 4.2.3.5
   5-O-(1-Carboxyvinyl)-3-phosphoshikimate => chorismate + phosphate  (cytoplasm)
   Genes: 633147.4.856_9.peg

8. chorismate mutase, EC 5.4.99.5
   chorismate => Prephenate  (cytoplasm)
   Genes: 633147.4.855_10_13.peg

9. L-arogenate:2-oxoglutarate aminotransferase, EC 2.6.1.57
   L-Arogenate + Oxaloacetate <=> L-aspartate + Prephenate  (cytoplasm)
   Genes: 633147.4.1205_21.peg or 633147.4.1310_20.peg or 633147.4.848_21.peg or 633147.4.94_16_21.peg or 633147.4.94_16_21.peg

10. prephenate dehydratase, EC 4.2.1.51
   H+ + Prephenate => CO2 + H2O + keto-phenylpyruvate  (cytoplasm)
   Genes: 633147.4.855_10_13.peg

11. Phenylalanine Transaminase, EC 2.6.1.1, 2.6.1.42, 2.6.1.5, 2.6.1.57, 2.6.1.58, 2.6.1.9
   2-Oxoglutarate + L-phenylalanine <=> L-glutamate + keto-phenylpyruvate  (cytoplasm)
   Genes: 633147.4.1205_21.peg or 633147.4.1310_20.peg or 633147.4.848_21.peg or 633147.4.94_16_21.peg or 633147.4.94_16_21.peg

12. L-Phenylalanine Carboxy-Lyase, EC 4.1.1.28, 4.1.1.53
   H+ + L-phenylalanine => CO2 + 2-phenylethanamine  (cytoplasm)
   Genes: g.2670.peg.141

Subsystem: Phenylalanine metabolism